L-serine biosynthesis in Pseudodesulfovibrio alkaliphilus

Class: Amino-acid biosynthesis. Proteins placed by automatic annotation (unreviewed entries).

Sub-pathway: L-serine from 3-phospho-D-glycerate
Step 1 of 3: phosphoglycerate dehydrogenase (EC 1.1.1.95); 2-oxoglutarate reductase (EC 1.1.1.399). Genes: GKC30_01460 (A0A7K1KJQ6)
  (2R)-3-phosphoglycerate + NAD(+) = 3-phosphooxypyruvate + NADH + H(+) [RHEA:12641]
  (R)-2-hydroxyglutarate + NAD(+) = 2-oxoglutarate + NADH + H(+) [RHEA:49612]
Step 3 of 3: phosphoserine phosphatase (EC 3.1.3.3). Genes: serB (GKC30_06695, A0A7K1KML3)
  O-phospho-D-serine + H2O = D-serine + phosphate [RHEA:24873]
  O-phospho-L-serine + H2O = L-serine + phosphate [RHEA:21208]
